Organism: Haloechinothrix aidingensis. Proteins placed by automatic annotation (unreviewed entries).

Member: assimilatory sulfite reductase (ferredoxin) (EC 1.8.7.1). Genes: nirB (H0B56_20635, A0A838AFR5)
  hydrogen sulfide + 6 oxidized [2Fe-2S]-[ferredoxin] + 3 H2O = sulfite + 6 reduced [2Fe-2S]-[ferredoxin] + 7 H(+) [RHEA:23132]

Pathway: nitrate reduction (assimilation) (nitrogen metabolism) in Haloechinothrix aidingensis.
